Organism: Glycine max
Source: MapMan bin assignment (PLAZA 5.0)

Genes assigned to this bin (2):
- LOC100813755 (probable pterin-4-alpha-carbinolamine dehydratase, chloroplastic)
- LOC100815328 (RuBisCO assembly factor 2-like)

MapMan bin: Photosynthesis > calvin cycle > ribulose-1,5-bisphosphat carboxylase/oxygenase (RuBisCo) activity > RuBisCo assembly > assembly factor (RAF2)
Identifier: 1.2.1.2.6
Parent bin: Photosynthesis > calvin cycle > ribulose-1,5-bisphosphat carboxylase/oxygenase (RuBisCo) activity > RuBisCo assembly
